Pathway: Monobactam biosynthesis - Actinospongiicola halichondriae
KEGG pathway ahai00261
Organism: Actinospongiicola halichondriae (Prokaryotes > Bacteria > Actinomycetota > Actinospongiicola)
Derived from the reference map by orthology, which does not show that the pathway is active here.
Only part of this genome's gene assignments is listed here.
Class: Metabolism > Biosynthesis of other secondary metabolites

Reactions:
* Pyruvate + L-Aspartate 4-semialdehyde => (2S,4S)-4-Hydroxy-2,3,4,5-tetrahydrodipicolinate. L-Aspartate 4-semialdehyde + Pyruvate <=> (2S,4S)-4-Hydroxy-2,3,4,5-tetrahydrodipicolinate + H2O (R10147, EC 4.3.3.7). Catalysed by 4-hydroxy-tetrahydrodipicolinate synthase: dapA (AB8619_05755).
* (2S,4S)-4-Hydroxy-2,3,4,5-tetrahydrodipicolinate => 2,3,4,5-Tetrahydrodipicolinate. 2,3,4,5-Tetrahydrodipicolinate + NAD+ + H2O <=> (2S,4S)-4-Hydroxy-2,3,4,5-tetrahydrodipicolinate + NADH + H+ (R04198, EC 1.17.1.8). Catalysed by 4-hydroxy-tetrahydrodipicolinate reductase: dapB (AB8619_05640).
* (2S,4S)-4-Hydroxy-2,3,4,5-tetrahydrodipicolinate => 2,3,4,5-Tetrahydrodipicolinate. 2,3,4,5-Tetrahydrodipicolinate + NADP+ + H2O <=> (2S,4S)-4-Hydroxy-2,3,4,5-tetrahydrodipicolinate + NADPH + H+ (R04199, EC 1.17.1.8). Catalysed by 4-hydroxy-tetrahydrodipicolinate reductase: dapB.
